# Viral life cycle - HIV-1 - Amycolatopsis acidiphila
KEGG pathway aacd03250
Organism: Amycolatopsis acidiphila (Prokaryotes > Bacteria > Actinomycetota > Amycolatopsis)
Genes are placed on KEGG's reference pathway by orthology. The organism may not use every step.
Class: Genetic Information Processing > Information processing in viruses

[Genes]
LWP59_00095: peptidylprolyl isomerase [K03767; EC 5.2.1.8]
